Organism: Solanum tuberosum
Source: MapMan bin assignment (Mercator4 v7, UniTato)

1 (2):
Soltu.DM.03G009170, Soltu.DM.05G011520

Actin filament-regulatory protein *(WPRa) (3):
Soltu.DM.04G010080, Soltu.DM.07G027470, Soltu.DM.11G000080

Actin filament-regulatory protein *(WPRb) (2):
Soltu.DM.06G010820 Soltu.DM.09G009990

MapMan bin: Plant reproduction > embryogenesis > asymmetric cell division > cell polarisation
Identifier: 28.3.1.1
Parent bin: Plant reproduction > embryogenesis > asymmetric cell division
Child terms with annotated genes: 28 > 3 > 1 > 1 > 1 (2); Plant reproduction > embryogenesis > asymmetric cell division > cell polarisation > actin filament-regulatory protein *(WPRa) (3); Plant reproduction > embryogenesis > asymmetric cell division > cell polarisation > actin filament-regulatory protein *(WPRb) (2)
